Glycerophospholipid metabolism in Saccharopolyspora elongata

Class: Membrane lipid metabolism. Proteins placed by automatic annotation (unreviewed entries).

Member: glycerol-3-phosphate dehydrogenase [NAD(P)(+)] (EC 1.1.1.94); glycerol-3-phosphate dehydrogenase (NAD(+)) (EC 1.1.1.8). Genes: gpsA (E1288_13150, A0A4R4Z1S2)
  sn-glycerol 3-phosphate + NAD(+) = dihydroxyacetone phosphate + NADH + H(+) [RHEA:11092]
  sn-glycerol 3-phosphate + NADP(+) = dihydroxyacetone phosphate + NADPH + H(+) [RHEA:11096]
